Lipoprotein biosynthesis (N-acyl transfer) in Aporhodopirellula sallentina SM41

Class: Protein modification. Proteins placed by automatic annotation (unreviewed entries).

Member: apolipoprotein N-acyltransferase (EC 2.3.1.269). Genes: lnt (RSSM_04943, M5UC78)
  N-terminal S-1,2-diacyl-sn-glyceryl-L-cysteinyl-[lipoprotein] + a glycerophospholipid = N-acyl-S-1,2-diacyl-sn-glyceryl-L-cysteinyl-[lipoprotein] + a 2-acyl-sn-glycero-3-phospholipid + H(+) [RHEA:48228]
